# Thiamine metabolism - Acinetobacter tibetensis
KEGG pathway atz00730
Organism: Acinetobacter tibetensis (Prokaryotes > Bacteria > other Gammaproteobacteria > Acinetobacter)
Derived from the reference map by orthology, which does not show that the pathway is active here.
Class: Metabolism > Metabolism of cofactors and vitamins

## Thiamine salvage pathway, HMP/HET => TMP (module M00899, complete in this genome)
1. 5-(2-Hydroxyethyl)-4-methylthiazole => 4-Methyl-5-(2-phosphooxyethyl)thiazole. ATP + 5-(2-Hydroxyethyl)-4-methylthiazole <=> ADP + 4-Methyl-5-(2-phosphooxyethyl)thiazole (R04448, EC 2.7.1.50). Catalysed by hydroxyethylthiazole kinase: thiM (M5E07_07235).
2. New starting compound: 4-Amino-5-hydroxymethyl-2-methylpyrimidine => 4-Amino-2-methyl-5-(phosphooxymethyl)pyrimidine. ATP + 4-Amino-5-hydroxymethyl-2-methylpyrimidine <=> ADP + 4-Amino-2-methyl-5-(phosphooxymethyl)pyrimidine (R03471, EC 2.7.1.49). Catalysed by hydroxymethylpyrimidine/phosphomethylpyrimidine kinase: M5E07_03235.
3. 4-Amino-2-methyl-5-(phosphooxymethyl)pyrimidine => 4-Amino-5-hydroxymethyl-2-methylpyrimidine diphosphate. ATP + 4-Amino-2-methyl-5-(phosphooxymethyl)pyrimidine <=> ADP + 4-Amino-5-hydroxymethyl-2-methylpyrimidine diphosphate (R04509, EC 2.7.4.7). Catalysed by hydroxymethylpyrimidine/phosphomethylpyrimidine kinase: M5E07_03235.
4. 4-Amino-5-hydroxymethyl-2-methylpyrimidine diphosphate + 4-Methyl-5-(2-phosphooxyethyl)thiazole => Thiamin monophosphate. 4-Amino-5-hydroxymethyl-2-methylpyrimidine diphosphate + 4-Methyl-5-(2-phosphooxyethyl)thiazole <=> Diphosphate + Thiamin monophosphate (R03223, EC 2.5.1.3). Catalysed by thiamine-phosphate pyrophosphorylase: thiE (M5E07_10870).

## Thiamine biosynthesis, prokaryotes, AIR (+ DXP/glycine) => TMP/TPP (module M00895, partly present)
1. Sulfur-carrier protein => Adenylyl-[sulfur-carrier protein]. Reaction R07459. No gene is listed for this step.
2. Adenylyl-[sulfur-carrier protein] => Thiocarboxy-[sulfur-carrier protein]. Reaction R07461. No gene is listed for this step.
3. New starting compound: Glycine => Iminoglycine. Glycine + Oxygen <=> Iminoglycine + Hydrogen peroxide (R07463, EC 1.4.3.19). Catalysed by glycine oxidase: M5E07_03470.
4. 1-Deoxy-D-xylulose 5-phosphate + Iminoglycine + Thiocarboxy-[sulfur-carrier protein] => 2-[(2R,5Z)-2-Carboxy-4-methylthiazol-5(2H)-ylidene]ethyl phosphate. 1-Deoxy-D-xylulose 5-phosphate + Iminoglycine + Thiocarboxy-[sulfur-carrier protein] <=> 2-[(2R,5Z)-2-Carboxy-4-methylthiazol-5(2H)-ylidene]ethyl phosphate + Sulfur-carrier protein + 2 H2O (R10247, EC 2.8.1.10). Catalysed by thiazole synthase: M5E07_10035.
5. 2-[(2R,5Z)-2-Carboxy-4-methylthiazol-5(2H)-ylidene]ethyl phosphate => 2-(2-Carboxy-4-methylthiazol-5-yl)ethyl phosphate. Reaction R09977. No gene is listed for this step.
6. New starting compound: Aminoimidazole ribotide => 4-Amino-2-methyl-5-(phosphooxymethyl)pyrimidine. Aminoimidazole ribotide + S-Adenosyl-L-methionine <=> 4-Amino-2-methyl-5-(phosphooxymethyl)pyrimidine + 5'-Deoxyadenosine + L-Methionine + Formate + CO (R03472, EC 4.1.99.17). Catalysed by phosphomethylpyrimidine synthase: thiC (M5E07_15000).
7. 4-Amino-2-methyl-5-(phosphooxymethyl)pyrimidine => 4-Amino-5-hydroxymethyl-2-methylpyrimidine diphosphate. Reaction R04509 (M5E07_03235), as in step 3 of module M00899.
8. 4-Amino-5-hydroxymethyl-2-methylpyrimidine diphosphate + 2-(2-Carboxy-4-methylthiazol-5-yl)ethyl phosphate => Thiamin monophosphate. 4-Amino-5-hydroxymethyl-2-methylpyrimidine diphosphate + 2-(2-Carboxy-4-methylthiazol-5-yl)ethyl phosphate <=> Thiamin monophosphate + Diphosphate + CO2 (R10712, EC 2.5.1.3). Catalysed by thiamine-phosphate pyrophosphorylase: thiE.
9. Thiamin monophosphate => Thiamin diphosphate. ATP + Thiamin monophosphate <=> ADP + Thiamin diphosphate (R00617, EC 2.7.4.16). Catalysed by thiamine-monophosphate kinase: thiL (M5E07_15675).

## Further reactions
* Thiamin monophosphate => Thiamine. Thiamin monophosphate + H2O <=> Thiamine + Orthophosphate (R02135, EC 3.1.3.100). Catalysed by ribosome biogenesis GTPase / thiamine phosphate phosphatase: rsgA (M5E07_02265).
* Thiamin diphosphate => Thiamin monophosphate. Thiamin diphosphate + H2O <=> Thiamin monophosphate + Orthophosphate (R00615, EC 3.6.1.-). Catalysed by ribosome biogenesis GTPase / thiamine phosphate phosphatase: rsgA.
* Thiamin diphosphate => Thiamin triphosphate. Thiamin diphosphate + ADP <=> Thiamin triphosphate + AMP (R11319, EC 2.7.4.3). Catalysed by adenylate kinase: adk (M5E07_11645).
* Thiamine => 4-Amino-5-hydroxymethyl-2-methylpyrimidine + 5-(2-Hydroxyethyl)-4-methylthiazole. Thiamine + H2O <=> 4-Amino-5-hydroxymethyl-2-methylpyrimidine + 5-(2-Hydroxyethyl)-4-methylthiazole + H+ (R02133, EC 3.5.99.2). Catalysed by thiaminase (transcriptional activator TenA): tenA (M5E07_00790).
* 4-Amino-5-aminomethyl-2-methylpyrimidine => 4-Amino-5-hydroxymethyl-2-methylpyrimidine. 4-Amino-5-aminomethyl-2-methylpyrimidine + H2O <=> 4-Amino-5-hydroxymethyl-2-methylpyrimidine + Ammonia (R09993, EC 3.5.99.2). Catalysed by thiaminase (transcriptional activator TenA): tenA.
* D-Glyceraldehyde 3-phosphate + Pyruvate => 1-Deoxy-D-xylulose 5-phosphate. Pyruvate + D-Glyceraldehyde 3-phosphate <=> 1-Deoxy-D-xylulose 5-phosphate + CO2 (R05636, EC 2.2.1.7). Catalysed by 1-deoxy-D-xylulose-5-phosphate synthase: dxs (M5E07_01570).
* [Enzyme]-cysteine + L-Cysteine => [Enzyme]-S-sulfanylcysteine. [Enzyme]-cysteine + L-Cysteine <=> [Enzyme]-S-sulfanylcysteine + L-Alanine (R07460, EC 2.8.1.7). Catalysed by cysteine desulfurase: M5E07_07520.

## Compounds on the reference map, across all species
NAD+; Pyridoxal phosphate; Pyruvate; Glycine; Thiamin diphosphate; L-Tyrosine; L-Cysteine; D-Glyceraldehyde 3-phosphate; Thiamine; Thiamin monophosphate; 4-Amino-5-hydroxymethyl-2-methylpyrimidine; Thiamine acetic acid; Thiamin triphosphate; Aminoimidazole ribotide; 5-(2-Hydroxyethyl)-4-methylthiazole; 4-Methyl-5-(2-phosphooxyethyl)thiazole; 4-Amino-2-methyl-5-(phosphooxymethyl)pyrimidine; 4-Amino-5-hydroxymethyl-2-methylpyrimidine diphosphate; Thiamine aldehyde; 1-Deoxy-D-xylulose 5-phosphate; Iminoglycine; Sulfur-carrier protein; [Enzyme]-cysteine; [Enzyme]-S-sulfanylcysteine; Adenylyl-[sulfur-carrier protein]; Thiocarboxy-[sulfur-carrier protein]; N-Formyl-4-amino-5-aminomethyl-2-methylpyrimidine; 2-[(2R,5Z)-2-Carboxy-4-methylthiazol-5(2H)-ylidene]ethyl phosphate; 2-(2-Carboxy-4-methylthiazol-5-yl)ethyl phosphate; 4-Amino-5-aminomethyl-2-methylpyrimidine; ADP-5-ethyl-4-methylthiazole-2-carboxylate

## Modules complete in this genome
* Thiamine salvage pathway, HMP/HET => TMP (M00899)

## Related pathways
* Glycolysis / Gluconeogenesis; Purine metabolism; Glycine, serine and threonine metabolism; Cysteine and methionine metabolism; Phenylalanine, tyrosine and tryptophan biosynthesis; Vitamin B6 metabolism
